# warfarin pharmacodynamics pathway

Organism: Chinchilla lanigera
Source: Rat Genome Database Pathway Ontology annotations
Evidence codes: ISO sequence orthology

The pathway of warfarin-target interaction and of the biochemical or physiological responses to drug. Warfarin is used as anticoagulant that antagonizes the vitamin K dependent clotting pathway. Genetic variations can cause differences in the response of the organism to the drug.

Genes annotated directly (1):
- Vkorc1 (vitamin K epoxide reductase complex subunit 1): ISO from SMPDB; ISO PMID:26287237

Genes annotated directly: ISO from SMPDB (19):
F12, Plg, Col1a1, F3, Fga, F5, Ggcx, Klkb1, F8, Fgb, F13b, F2, F11, F10, Fgg, F7, F9, F13a1, Plat

Identifier: PW:0000731
Parent terms: is a warfarin drug pathway
